Pantoea agglomerans C410P1

Carbohydrate-active enzymes of this genome, by CAZy family (locus or protein name [GenBank protein]).
Taxonomy ID: 549
Lineage: cellular organisms; Bacteria; Pseudomonadati; Pseudomonadota; Gammaproteobacteria; Enterobacterales; Erwiniaceae; Pantoea; group; Pantoea agglomerans
Glycoside Hydrolases (GH) in 52 proteins; GlycosylTransferases (GT) in 51 proteins; Carbohydrate Esterases (CE) in 2 proteins; Carbohydrate-Binding Modules (CBM) in 10 proteins

GH1 (5): BEE12_03205 [AOE38958.1]; BEE12_03115 [AOE38942.1]; BEE12_21015 [AOE42304.1]; BEE12_20445 [AOE42205.1]; BEE12_23440 [AOE42750.1]
GH1+GT4 (1): BEE12_12105 [AOE40524.1]
GH2 (1): BEE12_11250 (LacZ) [AOE40375.1]
GH3 (2): BEE12_14300 [AOE40922.1]; BEE12_12900 [AOE40664.1]
GH8 (1): BEE12_07315 [AOE39684.1]
GH13 (3): BEE12_05255 [AOE39314.1]; BEE12_18700 [AOE41712.1]; BEE12_15655 [AOE41157.1]
GH15 (2): BEE12_16785 [AOE41361.1]; BEE12_12860 [AOE40657.1]
GH19 (1): BEE12_11935 (fragment) [AOE40497.1]
GH20 (2): BEE12_12885 [AOE40662.1]; BEE12_09405 [AOE40047.1]
GH23 (5): BEE12_03435 [AOE39000.1]; BEE12_02170 [AOE38788.1]; BEE12_14530 [AOE41956.1]; BEE12_10015 [AOE40149.1]; BEE12_14870 [AOE41022.1]
GH23+CBM50+CBM50 (1): BEE12_10890 [AOE40310.1]
GH24 (2): BEE12_18190 [AOE41621.1]; BEE12_11130 [AOE40353.1]
GH28 (2): BEE12_08470 [AOE41900.1]; BEE12_10500 [AOE40243.1]
GH31 (1): BEE12_03650 [AOE39038.1]
GH32 (1): BEE12_23235 [AOE42711.1]
GH37 (2): BEE12_03540 [AOE39019.1]; BEE12_14600 (TreA) [AOE40977.1]
GH42 (1): BEE12_19360 [AOE42008.1]
GH43 (1): BEE12_10435 [AOE40230.1]
GH53 (1): BEE12_19355 [AOE42007.1]
GH73 (1): BEE12_14170 [AOE40896.1]
GH77 (2): BEE12_05280 [AOE39319.1]; BEE12_19850 [AOE42095.1]
GH88 (1): BEE12_22370 [AOE42559.1]
GH102 (1): BEE12_02990 [AOE38923.1]
GH103 (1): BEE12_02715 [AOE38873.1]
GH105 (1): BEE12_14270 [AOE40916.1]
GH186 (2): BEE12_14020 (MdoG) [AOE41953.1]; BEE12_01035 (MdoD) [AOE38591.1]
GHnc (4): BEE12_21865 [AOE42483.1]; BEE12_08660 [AOE39920.1]; BEE12_08685 [AOE39924.1]; BEE12_14245 [AOE40911.1]
GT1 (1): BEE12_19685 [AOE42066.1]
GT2 (13): BEE12_07345 (BcsA) [AOE39690.1]; BEE12_00415 [AOE38482.1]; BEE12_00500 [AOE38497.1]; BEE12_06390 [AOE39520.1]; BEE12_06410 [AOE39524.1]; BEE12_07295 [AOE39681.1]; BEE12_00340 [AOE38468.1]; BEE12_00505 [AOE41823.1]; BEE12_13595 [AOE40794.1]; BEE12_14025 [AOE40869.1]; BEE12_23610 [AOE42780.1]; BEE12_00440 [AOE41821.1]; BEE12_13960 [AOE40859.1]
GT2+GT4 (1): BEE12_18675 [AOE41707.1]
GT4 (5): BEE12_00495 [AOE38496.1]; BEE12_06345 [AOE39511.1]; BEE12_06400 [AOE39522.1]; BEE12_03350 [AOE38984.1]; BEE12_00480 [AOE41822.1]
GT8 (2): BEE12_00190 [AOE38439.1]; BEE12_06385 [AOE39519.1]
GT9 (4): BEE12_06395 [AOE39521.1]; BEE12_06370 [AOE39516.1]; BEE12_06375 [AOE39517.1]; BEE12_14475 [AOE40955.1]
GT17 (1): BEE12_18755 [AOE41723.1]
GT19 (1): BEE12_10760 [AOE40291.1]
GT20 (2): BEE12_20850 [AOE42469.1]; BEE12_18560 [AOE41688.1]
GT26 (1): BEE12_07485 [AOE39714.1]
GT28 (1): BEE12_10335 [AOE40210.1]
GT30 (1): BEE12_06405 [AOE39523.1]
GT35 (3): BEE12_05285 [AOE39320.1]; BEE12_05355 [AOE39334.1]; BEE12_19855 [AOE42096.1]
GT51 (4): BEE12_02060 [AOE38766.1]; BEE12_05195 [AOE39304.1]; BEE12_09055 [AOE39990.1]; BEE12_10610 [AOE40264.1]
GT56 (1): BEE12_07475 [AOE39712.1]
GT81 (1): BEE12_18875 [AOE41745.1]
GT83 (1): BEE12_23625 [AOE42783.1]
GT101 (1): BEE12_16605 [AOE41332.1]
GT119 (2): BEE12_12245 [AOE41944.1]; BEE12_10330 [AOE40209.1]
GT120 (1): BEE12_07480 [AOE39713.1]
GT122 (1): BEE12_00510 [AOE38498.1]
GTnc (1): BEE12_16810 [AOE41366.1]
CE9 (1): BEE12_12390 [AOE40569.1]
CE11 (1): BEE12_10365 [AOE40216.1]
CBM48+GH13 (4): BEE12_05370 [AOE39335.1]; BEE12_05375 [AOE39336.1]; BEE12_15660 [AOE41158.1]; BEE12_15650 [AOE41156.1]
CBM50 (4): BEE12_02760 [AOE38881.1]; BEE12_18365 [AOE41650.1]; BEE12_11450 [AOE40414.1]; BEE12_18930 [AOE41755.1]
CBM50+CBM50 (1): BEE12_04470 [AOE39187.1]